Organism: Fragaria vesca
Source: MapMan bin assignment (PLAZA 5.0)

Genes assigned to this bin (1):
- FvH4_6g46450

MapMan bin: RNA processing > RNA modification > tRNA methylation > tRNA guanosine-methyltransferase (TRM1)
Identifier: 16.5.7.6
Parent bin: RNA processing > RNA modification > tRNA methylation
